EMBL GEMs Treponema maltophilum ATCC 51939: 4 hydroxyphenylacetate catabolism
Organism: Treponema maltophilum ATCC 51939
7 reactions and 2 genes.
The model file names no subsystems; reactions are grouped by the subsystem or pathway that their identifiers have in BiGG, VMH, KEGG or MetaCyc, so a group may be only a fragment of its pathway.

reaction | equation | compartment | EC | gene rule | PMID
4HOXPACMOF: 4 hydroxyphenylacetate 3 monooxygenase FADH2 | FADH2 + O2 + 4-Hydroxyphenylacetate -> FAD + H2O + 3-4-Dihydroxyphenylacetate | cytosol | 1.14.14.9 | - | -
DHPDO: 3 4 dihydroxyphenylacetate 2 3 dioxygenase | O2 + 3-4-Dihydroxyphenylacetate -> H+ + 2-Hydroxy-5-carboxymethylmuconate-Semialdehyde | cytosol | 1.13.11.15 | - | -
CMCMSAD: 4 carboxy 2 hydroxymuconate 6 semialdehyde dehydrogenase | H2O + NAD+ + 2-Hydroxy-5-carboxymethylmuconate-Semialdehyde -> 2 H+ + NADH + 5-Carboxymethyl-2-hydroxymuconate | cytosol | 1.2.1.60 | - | -
CMHMI: 5 carboxymethyl 2 hydroxymuconate delta isomerase | 5-Carboxymethyl-2-hydroxymuconate -> 5-Carboxy-2-oxohept-3-enedioate | cytosol | 5.3.3.10 | - | -
OPTCCL: 5 carboxy 2 oxohept 3 enedioate decarboxylation | H+ + 5-Carboxy-2-oxohept-3-enedioate -> CO2 + 2-Hydroxyhepta-2-4-dienedioate | cytosol | - | - | -
2HH24DDH: 2hh24dd hydratase | H2O + 2-Hydroxyhepta-2-4-dienedioate -> 4-Hydroxy-2-ketopimelate | cytosol | - | WP_016524586.1 | -
4H2KPILY: 4h2kpi Lyase | 4-Hydroxy-2-ketopimelate -> Pyruvate + Succinic semialdehyde | cytosol | 4.1.2.52 | WP_016525470.1 | -